Wybutosine-tRNA(Phe) biosynthesis in Fusarium mangiferae

Class: tRNA modification. Proteins placed by automatic annotation (unreviewed entries).

Member: tRNA 4-demethylwyosine synthase (AdoMet-dependent) (EC 4.1.3.44). Genes: FMAN_02711 (A0A1L7TXW7)
  N(1)-methylguanosine(37) in tRNA(Phe) + pyruvate + S-adenosyl-L-methionine = 4-demethylwyosine(37) in tRNA(Phe) + 5'-deoxyadenosine + L-methionine + CO2 + H2O [RHEA:36347]
Member: tRNA(Phe) (4-demethylwyosine(37)-C(7)) aminocarboxypropyltransferase (EC 2.5.1.114). Genes: FMAN_00444 (A0A1L7U7N7)
  4-demethylwyosine(37) in tRNA(Phe) + S-adenosyl-L-methionine = 4-demethyl-7-[(3S)-3-amino-3-carboxypropyl]wyosine(37) in tRNA(Phe) + S-methyl-5'-thioadenosine + H(+) [RHEA:36355]
Member: tRNA(Phe) [7-(3-amino-3-carboxypropyl)wyosine(37)-O]-methyltransferase (EC 2.1.1.290); tRNA(Phe) {7-[3-amino-3-(methoxycarbonyl)propyl]wyosine(37)-N}-methoxycarbonyltransferase (EC 2.3.1.231). Genes: FMAN_12501 (A0A1L7TKS9)
  7-[(3S)-3-amino-3-carboxypropyl]wyosine(37) in tRNA(Phe) + S-adenosyl-L-methionine = 7-[(3S)-(3-amino-3-methoxycarbonyl)propyl]wyosine(37) in tRNA(Phe) + S-adenosyl-L-homocysteine [RHEA:36903]
  7-[(3S)-(3-amino-3-methoxycarbonyl)propyl]wyosine(37) in tRNA(Phe) + S-adenosyl-L-methionine + CO2 = wybutosine(37) in tRNA(Phe) + S-adenosyl-L-homocysteine + 2 H(+) [RHEA:37119]
